Galactose metabolism in Paenirhodobacter populi

Class: Carbohydrate metabolism. Proteins placed by automatic annotation (unreviewed entries).

Member: UDP-glucose 4-epimerase (EC 5.1.3.2). Genes: galE (D2T33_10375, A0A443IVH0)
  UDP-alpha-D-glucose = UDP-alpha-D-galactose [RHEA:22168]
